CTP biosynthesis via de novo pathway in Helicobacter bilis ATCC 43879

Class: Pyrimidine metabolism. Proteins placed by automatic annotation (unreviewed entries).

Sub-pathway: UDP from UMP (UMPK route)
Step 1 of 1: UMP kinase (EC 2.7.4.22). Genes: pyrH (HRAG_00611, C3XEW5)
  UMP + ATP = UDP + ADP [RHEA:24400]

Sub-pathway: CTP from UDP
Step 2 of 2: CTP synthase (glutamine hydrolyzing) (EC 6.3.4.2). Genes: pyrG (HRAG_01547, C3XHK1)
  UTP + L-glutamine + ATP + H2O = CTP + L-glutamate + ADP + phosphate + 2 H(+) [RHEA:26426]
  L-glutamine + H2O = L-glutamate + NH4(+) [RHEA:15889]
  UTP + NH4(+) + ATP = CTP + ADP + phosphate + 2 H(+) [RHEA:16597]
